Organism: Musa acuminata
Source: MapMan bin assignment (PLAZA 5.0)

Genes assigned to this bin (1):
- Ma08_g32280

MapMan bin: Chromatin organisation > post-translational histone modification > histone arginine methylation > TDRD3-TOP3B methyl-arginine reader complex > topoisomerase component TOP3b
Identifier: 12.3.4.3.2
Parent bin: Chromatin organisation > post-translational histone modification > histone arginine methylation > TDRD3-TOP3B methyl-arginine reader complex
